Glycogen metabolism in Zootermopsis nevadensis

Class: Glycan biosynthesis. Proteins placed by automatic annotation (unreviewed entries).

Other members. Genes: L798_10833 (A0A067R789), L798_05419 (A0A067R9K0), L798_06911 (A0A067RWI8)
